Corynebacterium-Pseudopelargi (paromita98/RECONSTRUCTION-OF-GENOME-SCALE-METABOLIC-MODEL): sucrose degradation II (sucrose synthase)
Organism: Corynebacterium pseudopelargi
13 reactions and 2 genes.

1. UTP:alpha-D-glucose-1-phosphate uridylyltransferase, EC 2.7.7.64, 2.7.7.9
   UTP + Glucose-1-phosphate ⇌ PPi + UDP-glucose  (cytosol)

2. ATP:D-fructose 6-phosphotransferase, EC 2.7.1.4
   ATP + D-Fructose → H+ + ADP + D-fructose-6-phosphate  (cytosol)

3. D-glucose-6-phosphate aldose-ketose-isomerase, EC 5.3.1.9
   D-glucose-6-phosphate ⇌ D-fructose-6-phosphate  (cytosol)
   Genes: NZ_CP033898_1_1668844_1670478

4. beta-D-Glucose 6-phosphate ketol-isomerase, EC 5.3.1.9
   beta-D-Glucose 6-phosphate ⇌ D-fructose-6-phosphate  (cytosol)
   Genes: NZ_CP033898_1_1668844_1670478

5. alpha-D-Glucose 1-phosphate 1,6-phosphomutase, EC 5.4.2.2, 2.7.5.1
   Glucose-1-phosphate ⇌ D-glucose-6-phosphate  (cytosol)
   Genes: NZ_CP033898_1_1819959_1818619

6. alpha-D-Glucose 6-phosphate ketol-isomerase, EC 5.3.1.9
   D-glucose-6-phosphate ⇌ beta-D-Glucose 6-phosphate  (cytosol)
   Genes: NZ_CP033898_1_1668844_1670478

7. alpha-D-glucose 1,6-phosphomutase, EC 5.4.2.2, 2.7.5.1
   Glucose-1-phosphate ⇌ beta-D-Glucose 6-phosphate  (cytosol)
   Genes: NZ_CP033898_1_1819959_1818619

8. D-Ribose 1,5-phosphomutase, EC 5.4.2.2, 2.7.5.1
   Ribose 1-phosphate ⇌ ribose-5-phosphate  (cytosol)
   Genes: NZ_CP033898_1_1819959_1818619

9. alpha-D-Hexose 1-phosphate 1,6-phosphomutase, EC 5.4.2.2, 2.7.5.1
   alpha-D-Hexose 1-phosphate ⇌ alpha-D-Hexose 6-phosphate  (cytosol)
   Genes: NZ_CP033898_1_1819959_1818619

10. ATP:D-fructose 6-phosphotransferase, EC 2.7.1.4
   ATP + D-Fructose → H+ + ADP + 6-O-phosphonato-beta-D-fructofuranose  (cytosol)

11. alpha-D-Glucose 6-phosphate ketol-isomerase, EC 5.3.1.9
   6-O-phosphonato-alpha-D-glucopyranose ⇌ 6-O-phosphonato-beta-D-fructofuranose  (cytosol)
   Genes: NZ_CP033898_1_1668844_1670478

12. D-Ribose 1,5-phosphomutase, EC 5.4.2.2, 2.7.5.1
   Ribose 1-phosphate ⇌ alpha-D-Ribose 5-phosphate  (cytosol)
   Genes: NZ_CP033898_1_1819959_1818619

13. ATP:D-fructose 6-phosphotransferase, EC 2.7.1.4
   ATP + FRUCTOSE → H+ + ADP + 6-O-phosphonato-beta-D-fructofuranose  (cytosol)